Organism: Streptococcus equinus ATCC 700338. Proteins placed by automatic annotation (unreviewed entries).

Sub-pathway: 5-phospho-alpha-D-ribose 1-diphosphate from D-ribose 5-phosphate (route I)
Step 1 of 1: ribose-phosphate diphosphokinase (EC 2.7.6.1). Genes: prs (HMPREF9319_0004, E0PAY1), prs (HMPREF9319_0870, E0PDE7)
  D-ribose 5-phosphate + ATP = 5-phospho-alpha-D-ribose 1-diphosphate + AMP + H(+) [RHEA:15609]

Not placed at a step:
Member: phosphopentomutase (EC 5.4.2.7). Genes: deoB (HMPREF9319_0796, E0PD73)
  alpha-D-ribose 1-phosphate = D-ribose 5-phosphate [RHEA:18793]
  2-deoxy-alpha-D-ribose 1-phosphate = 2-deoxy-D-ribose 5-phosphate [RHEA:27658]

Pathway: 5-phospho-alpha-D-ribose 1-diphosphate biosynthesis (metabolic intermediate biosynthesis) in Streptococcus equinus ATCC 700338.
